Proteasomal Pup-dependent pathway in Micromonospora coxensis

Class: Protein degradation. Proteins placed by automatic annotation (unreviewed entries).

Other members. Genes: prcB (GA0070614_5679, A0A1C5JY06), prcA (GA0070614_5680, A0A1C5JY39), pup (GA0070614_5677, A0A1C5JY75), pafA (GA0070614_5689, A0A1C5JYE9)
